# Vesicle trafficking > post-Golgi trafficking > target membrane fusion > membrane fusion complexes > Qc-type SNARE components > SFT12-group component

Organism: Coffea canephora
Source: MapMan bin assignment (PLAZA 5.0)

Genes assigned to this bin (2):
- Cc10_g15500
- Cc04_g11820

Identifier: 22.3.5.1.4.5
Parent bin: Vesicle trafficking > post-Golgi trafficking > target membrane fusion > membrane fusion complexes > Qc-type SNARE components
